L-arginine biosynthesis in Pseudomonas graminis

Class: Amino-acid biosynthesis. Proteins placed by automatic annotation (unreviewed entries).

Sub-pathway: N(2)-acetyl-L-ornithine from L-glutamate
Step 1 of 4: amino-acid N-acetyltransferase (EC 2.3.1.1). Genes: argA (FX982_01722, A0A6M8MQ40)
  L-glutamate + acetyl-CoA = N-acetyl-L-glutamate + CoA + H(+) [RHEA:24292]
Step 1 of 4: amino-acid N-acetyltransferase (EC 2.3.1.1); glutamate N-acetyltransferase (EC 2.3.1.35). Genes: argJ (FX982_00562, A0A6M8MHW4)
  L-glutamate + acetyl-CoA = N-acetyl-L-glutamate + CoA + H(+) [RHEA:24292]
  N(2)-acetyl-L-ornithine + L-glutamate = N-acetyl-L-glutamate + L-ornithine [RHEA:15349]
Step 2 of 4: acetylglutamate kinase (EC 2.7.2.8). Genes: argB (FX982_01615, A0A6M8MLR1)
  N-acetyl-L-glutamate + ATP = N-acetyl-L-glutamyl 5-phosphate + ADP [RHEA:14629]
Step 3 of 4: N-acetyl-gamma-glutamyl-phosphate reductase (EC 1.2.1.38). Genes: argC (FX982_01071, A0A6M8MNN3), argC (FX982_04649, A0A6M8MNV6)
  N-acetyl-L-glutamate 5-semialdehyde + phosphate + NADP(+) = N-acetyl-L-glutamyl 5-phosphate + NADPH + H(+) [RHEA:21588]
Step 4 of 4: acetylornithine transaminase (EC 2.6.1.11). Genes: argD (FX982_02797, A0A6M8MAL2), argD (FX982_04344, A0A6M8MU99)
  N(2)-acetyl-L-ornithine + 2-oxoglutarate = N-acetyl-L-glutamate 5-semialdehyde + L-glutamate [RHEA:18049]

Sub-pathway: carbamoyl phosphate from bicarbonate
Step 1 of 1: carbamoyl-phosphate synthase (glutamine-hydrolyzing) (EC 6.3.5.5). Genes: carA (FX982_02229, A0A6M8MRW3)
  hydrogencarbonate + L-glutamine + 2 ATP + H2O = carbamoyl phosphate + L-glutamate + 2 ADP + phosphate + 2 H(+) [RHEA:18633]
  L-glutamine + H2O = L-glutamate + NH4(+) [RHEA:15889]
Step 1 of 1: carbamoyl-phosphate synthase (glutamine-hydrolyzing) (EC 6.3.5.5); carbamoyl-phosphate synthase (ammonia) (EC 6.3.4.16). Genes: carB (FX982_02230, A0A6M8MHD7)
  hydrogencarbonate + L-glutamine + 2 ATP + H2O = carbamoyl phosphate + L-glutamate + 2 ADP + phosphate + 2 H(+) [RHEA:18633]
  hydrogencarbonate + NH4(+) + 2 ATP = carbamoyl phosphate + 2 ADP + phosphate + 2 H(+) [RHEA:18029]

Sub-pathway: L-arginine from L-ornithine and carbamoyl phosphate
Step 2 of 3: argininosuccinate synthase (EC 6.3.4.5). Genes: argG (FX982_00365, A0A1C2D9F5)
  L-citrulline + L-aspartate + ATP = 2-(N(omega)-L-arginino)succinate + AMP + diphosphate + H(+) [RHEA:10932]
Step 3 of 3: argininosuccinate lyase (EC 4.3.2.1). Genes: argH (FX982_02333, A0A6M8MMJ1), FX982_02443 (A0A6M8MP36), argH (FX982_01662, A0A6M8MPY6)
  2-(N(omega)-L-arginino)succinate = fumarate + L-arginine [RHEA:24020]
